Organism: Ornithinimicrobium avium. Proteins placed by automatic annotation (unreviewed entries).

Sub-pathway: protein N(6)-(lipoyl)lysine from octanoyl-[acyl-carrier-protein]
Step 1 of 2: lipoyl(octanoyl) transferase (EC 2.3.1.181). Genes: lipB (DV701_05320, A0A345NKQ5)
  octanoyl-[ACP] + L-lysyl-[protein] = N(6)-octanoyl-L-lysyl-[protein] + holo-[ACP] + H(+) [RHEA:17665]
Step 2 of 2: lipoyl synthase (EC 2.8.1.8). Genes: lipA (DV701_05335, A0A345NKQ8)
  [[Fe-S] cluster scaffold protein carrying a second [4Fe-4S](2+) cluster] + N(6)-octanoyl-L-lysyl-[protein] + 2 oxidized [2Fe-2S]-[ferredoxin] + 2 S-adenosyl-L-methionine + 4 H(+) = [[Fe-S] cluster scaffold protein] + N(6)-[(R)-dihydrolipoyl]-L-lysyl-[protein] + 4 Fe(3+) + 2 hydrogen sulfide + 2 5'-deoxyadenosine + 2 L-methionine + 2 reduced [2Fe-2S]-[ferredoxin] [RHEA:16585]

Pathway: protein lipoylation via endogenous pathway (protein modification) in Ornithinimicrobium avium.
